MapMan bin: RNA processing > pre-mRNA splicing > U2-type-intron-specific major spliceosome > U2 small nuclear ribonucleoprotein particle (snRNP) > U2AF pre-RNA splicing auxiliary factor heterodimer
Species: Medicago truncatula
Database: MapMan bin assignment (PLAZA 5.0)
Identifier: 16.2.1.2.11
Parent bin: RNA processing > pre-mRNA splicing > U2-type-intron-specific major spliceosome > U2 small nuclear ribonucleoprotein particle (snRNP)
Child terms with annotated genes: RNA processing > pre-mRNA splicing > U2-type-intron-specific major spliceosome > U2 small nuclear ribonucleoprotein particle (snRNP) > U2AF pre-RNA splicing auxiliary factor heterodimer > small subunit U2AF1/U2AF35 (3); RNA processing > pre-mRNA splicing > U2-type-intron-specific major spliceosome > U2 small nuclear ribonucleoprotein particle (snRNP) > U2AF pre-RNA splicing auxiliary factor heterodimer > large subunit U2AF2/U2AF65 (3)

RNA processing > pre-mRNA splicing > U2-type-intron-specific major spliceosome > U2 small nuclear ribonucleoprotein particle (snRNP) > U2AF pre-RNA splicing auxiliary factor heterodimer > small subunit U2AF1/U2AF35 (3):
Medtr7g103630, Medtr2g084715, Medtr1g035130

RNA processing > pre-mRNA splicing > U2-type-intron-specific major spliceosome > U2 small nuclear ribonucleoprotein particle (snRNP) > U2AF pre-RNA splicing auxiliary factor heterodimer > large subunit U2AF2/U2AF65 (3):
- Medtr2g013130
- Medtr3g005670
- Medtr4g031680
